# Col11a1
Organism: Mus musculus (translated from human by orthology)
Identifier: Q61245
Protein name: Collagen alpha-1(XI) chain

Regulation collected from pathway and interaction resources:
Ddr1 (Epithelial discoidin domain-containing receptor 1) acts on Col11a1 [HPRD, PhosphoPoint; PMID 9659900]
Ar (Androgen receptor) regulates transcription of Col11a1 [HTRIdb; PMID 20610535]
Cebpz represses transcription of Col11a1 [DoRothEA-A, HTRI, HTRIdb, TRRUST, DoRothEA confidence A; PMID 12805369]
Egr1 (Early growth response protein 1) induces transcription of Col11a1 [SIGNOR; PMID 21931594]
Lef1 (Lymphoid enhancer-binding factor 1) induces transcription of Col11a1 [ExTRI, GEREDB, NTNU.Curated, Pavlidis2021; PMID 18280717]
Mycn (N-myc proto-oncogene protein) induces transcription of Col11a1 [HTRI, HTRIdb, DoRothEA confidence D; PMID 16093321]